L-phenylalanine biosynthesis in Candidatus Electronema aureum

Class: Amino-acid biosynthesis. Proteins placed by automatic annotation (unreviewed entries).

Sub-pathway: phenylpyruvate from prephenate
Step 1 of 1: prephenate dehydratase (EC 4.2.1.51); chorismate mutase (EC 5.4.99.5). Genes: CDV28_12728 (A0A521G097)
  prephenate + H(+) = 3-phenylpyruvate + CO2 + H2O [RHEA:21648]
  chorismate = prephenate [RHEA:13897]

Not placed at a step:
Member: prephenate dehydrogenase (EC 1.3.1.12). Genes: CDV28_10498 (A0A521G3Z8)
  prephenate + NAD(+) = 3-(4-hydroxyphenyl)pyruvate + CO2 + NADH [RHEA:13869]
